A KEGG organism pathway
Organism: Megamonas funiformis (Prokaryotes > Bacteria > other Bacillota > Megamonas)
The steps and any description are KEGG's general ones. This genome's genes are matched to them by orthology.

Reaction sequence 1:
Step 1: L-Aspartate => 4-Phospho-L-aspartate. ATP + L-Aspartate <=> ADP + 4-Phospho-L-aspartate (R00480, EC 2.7.2.4). Catalysed by aspartate kinase: GXM21_06665.
Step 2: 4-Phospho-L-aspartate => L-Aspartate 4-semialdehyde. L-Aspartate 4-semialdehyde + Orthophosphate + NADP+ <=> 4-Phospho-L-aspartate + NADPH + H+ (R02291, EC 1.2.1.11). Catalysed by aspartate-semialdehyde dehydrogenase: GXM21_03275.
Step 3: L-Aspartate 4-semialdehyde <=> L-Homoserine. L-Homoserine + NAD+ <=> L-Aspartate 4-semialdehyde + NADH + H+ (R01773, EC 1.1.1.3). Catalysed by homoserine dehydrogenase: GXM21_09000. Alternatively: L-Homoserine + NADP+ <=> L-Aspartate 4-semialdehyde + NADPH + H+ (R01775, EC 1.1.1.3). Catalysed by homoserine dehydrogenase: GXM21_09000.
Step 4: L-Homoserine => O-Phospho-L-homoserine. ATP + L-Homoserine <=> ADP + O-Phospho-L-homoserine (R01771, EC 2.7.1.39). Catalysed by homoserine kinase: GXM21_08995.
Step 5: O-Phospho-L-homoserine => L-Threonine. O-Phospho-L-homoserine + H2O <=> L-Threonine + Orthophosphate (R01466, EC 4.2.3.1). Catalysed by threonine synthase: GXM21_06670, GXM21_01280.

Reaction sequence 2:
Step 1: Glycine + Lipoylprotein <=> [Protein]-S8-aminomethyldihydrolipoyllysine + CO2 (R03425, EC 1.4.4.2). Catalysed by glycine cleavage system P protein (glycine dehydrogenase) subunit 1: GXM21_00825; glycine cleavage system P protein (glycine dehydrogenase) subunit 2: GXM21_00830.
Step 2: [Protein]-S8-aminomethyldihydrolipoyllysine + Tetrahydrofolate <=> Dihydrolipoylprotein + 5,10-Methylenetetrahydrofolate + Ammonia (R04125, EC 2.1.2.10). Catalysed by glycine cleavage system T protein (aminomethyltransferase): gcvT (GXM21_00815).
Step 3: Dihydrolipoylprotein => Lipoylprotein. Dihydrolipoylprotein + NAD+ <=> Lipoylprotein + NADH + H+ (R03815, EC 1.8.1.4). Catalysed by dihydrolipoyl dehydrogenase: lpdA (GXM21_00845).
Step 4: From the substrate of step 2: Glycine + Tetrahydrofolate => Ammonia + 5,10-Methylenetetrahydrofolate. Glycine + Tetrahydrofolate + NAD+ <=> 5,10-Methylenetetrahydrofolate + Ammonia + CO2 + NADH + H+ (R01221, EC 1.4.1.27). Catalysed by glycine cleavage system P protein (glycine dehydrogenase) subunit 1: GXM21_00825; glycine cleavage system P protein (glycine dehydrogenase) subunit 2: GXM21_00830; dihydrolipoyl dehydrogenase: lpdA; glycine cleavage system T protein (aminomethyltransferase): gcvT; glycine cleavage system H protein: gcvH (GXM21_00820).

Reaction sequence 3 (genes listed for only part of it):
Step 1: 3-Phospho-D-glycerate <=> 3-Phosphonooxypyruvate. 3-Phospho-D-glycerate + NAD+ <=> 3-Phosphonooxypyruvate + NADH + H+ (R01513, EC 1.1.1.95). Catalysed by D-3-phosphoglycerate dehydrogenase / 2-oxoglutarate reductase: GXM21_00670, GXM21_01785, GXM21_02485.
Step 2: 3-Phosphonooxypyruvate <=> O-Phospho-L-serine. O-Phospho-L-serine + 2-Oxoglutarate <=> 3-Phosphonooxypyruvate + L-Glutamate (R04173, EC 2.6.1.52). Catalysed by phosphoserine aminotransferase: serC (GXM21_00550).
Step 3: O-Phospho-L-serine => L-Serine. Reaction R00582. No gene is listed for this step.

Further reactions:
Glycine <=> L-Serine. 5,10-Methylenetetrahydrofolate + Glycine + H2O <=> Tetrahydrofolate + L-Serine (R00945, EC 2.1.2.1). Catalysed by glycine hydroxymethyltransferase: GXM21_04995, GXM21_09645, GXM21_00810.
L-Serine => Pyruvate. L-Serine <=> Pyruvate + Ammonia (R00220, EC 4.3.1.17, 4.3.1.19). Catalysed by L-serine dehydratase: sdaAA (GXM21_10725), sdaAB (GXM21_10730); threonine dehydratase: GXM21_00710.
L-Threonine <=> Glycine. L-Threonine <=> Glycine + Acetaldehyde (R00751, EC 4.1.2.48). Catalysed by threonine aldolase: GXM21_08785.
Glycine <=> L-Allothreonine. L-Allothreonine <=> Glycine + Acetaldehyde (R06171, EC 4.1.2.48). Catalysed by threonine aldolase: GXM21_08785.
L-Threonine => 2-Oxobutanoate. L-Threonine <=> 2-Oxobutanoate + Ammonia (R00996, EC 4.3.1.19). Catalysed by threonine dehydratase: GXM21_00710.
L-Serine => Phosphatidylserine. CDP-diacylglycerol + L-Serine <=> CMP + Phosphatidylserine (R01800, EC 2.7.8.8). Catalysed by CDP-diacylglycerol---serine O-phosphatidyltransferase: pssA (GXM21_09250).
L-Serine => L-Tryptophan. L-Serine + Indoleglycerol phosphate <=> L-Tryptophan + D-Glyceraldehyde 3-phosphate + H2O (R02722, EC 4.2.1.20). Catalysed by tryptophan synthase alpha chain: GXM21_12345; tryptophan synthase beta chain: trpB (GXM21_12350).
D-Glycerate => 2-Phospho-D-glycerate. D-Glycerate + ATP <=> 2-Phospho-D-glycerate + ADP (R08572, EC 2.7.1.165). Catalysed by glycerate 2-kinase: GXM21_01050.
2-Phospho-D-glycerate <=> 3-Phospho-D-glycerate (R01518, EC 5.4.2.12). Catalysed by 2,3-bisphosphoglycerate-independent phosphoglycerate mutase: GXM21_06085.

The pathway described above: Glycine, serine and threonine metabolism - Megamonas funiformis
KEGG pathway mfun00260
Class: Metabolism > Amino acid metabolism

Modules complete in this genome:
Threonine biosynthesis, aspartate => homoserine => threonine (M00018)
Glycine cleavage system (M00621)
